Organism: Sphingobium ummariense RL-3. Proteins placed by automatic annotation (unreviewed entries).

Sub-pathway: CDP-diacylglycerol from sn-glycerol 3-phosphate
Step 3 of 3: phosphatidate cytidylyltransferase (EC 2.7.7.41). Genes: M529_11410 (T0K5Z9)
  a 1,2-diacyl-sn-glycero-3-phosphate + CTP + H(+) = a CDP-1,2-diacyl-sn-glycerol + diphosphate [RHEA:16229]

Pathway: CDP-diacylglycerol biosynthesis (phospholipid metabolism) in Sphingobium ummariense RL-3.
